# Carbon fixation pathways in prokaryotes - Haemophilus seminalis
KEGG pathway hsem00720
Organism: Haemophilus seminalis (Prokaryotes > Bacteria > other Gammaproteobacteria > Haemophilus)
Projected from a reference pathway through KEGG orthologs, so not all of it need apply to this organism.
Class: Metabolism > Energy metabolism

## Phosphate acetyltransferase-acetate kinase pathway, acetyl-CoA => acetate (module M00579, complete in this genome)
(1) Acetyl-CoA <=> Acetyl phosphate. Acetyl-CoA + Orthophosphate <=> CoA + Acetyl phosphate (R00230, EC 2.3.1.8). Catalysed by phosphate acetyltransferase: pta (L3077_08085).
(2) Acetyl phosphate <=> Acetate. ATP + Acetate <=> ADP + Acetyl phosphate (R00315, EC 2.7.2.1). Catalysed by acetate kinase: L3077_08080.

## Further reactions
- Acetyl-CoA => Malonyl-CoA. ATP + Acetyl-CoA + HCO3- <=> ADP + Orthophosphate + Malonyl-CoA (R00742, EC 6.4.1.2). Catalysed by acetyl-CoA carboxylase, biotin carboxylase subunit: accC (L3077_00415); acetyl-CoA carboxylase carboxyl transferase subunit alpha: accA (L3077_03915); acetyl-CoA carboxylase carboxyl transferase subunit beta: accD (L3077_05530); acetyl-CoA carboxylase biotin carboxyl carrier protein: accB (L3077_00410).
- Succinate <=> Fumarate. Quinone + Succinate <=> Hydroquinone + Fumarate (R02164, EC 1.3.5.1). Catalysed by succinate dehydrogenase flavoprotein subunit: frdA (L3077_04585); succinate dehydrogenase iron-sulfur subunit: L3077_04580; succinate dehydrogenase subunit C: frdC (L3077_04575); succinate dehydrogenase subunit D: frdD (L3077_04570).
- Fumarate <=> (S)-Malate. (S)-Malate <=> Fumarate + H2O (R01082, EC 4.2.1.2). Catalysed by fumarate hydratase, class II: fumC (L3077_07025).
- Phosphoenolpyruvate => Oxaloacetate. Orthophosphate + Oxaloacetate <=> H2O + Phosphoenolpyruvate + CO2 (R00345, EC 4.1.1.31). Catalysed by phosphoenolpyruvate carboxylase: ppc (L3077_06295).
- Oxaloacetate => (S)-Malate. (S)-Malate + NAD+ <=> Oxaloacetate + NADH + H+ (R00342, EC 1.1.1.37). Catalysed by malate dehydrogenase: mdh (L3077_08050).
- Succinate => Succinyl-CoA. ATP + Succinate + CoA <=> ADP + Orthophosphate + Succinyl-CoA (R00405, EC 6.2.1.5). Catalysed by succinyl-CoA synthetase alpha subunit: sucD (L3077_05120); succinyl-CoA synthetase beta subunit: sucC (L3077_05115).
- CO2 => Formate. CO2 + Hydrogen <=> Formate (R12754, EC 1.17.98.5). Catalysed by formate dehydrogenase (hydrogenase) / hydrogen-dependent carbon dioxide reductase: fdhF (L3077_07345).
- 10-Formyltetrahydrofolate => 5,10-Methenyltetrahydrofolate. 5,10-Methenyltetrahydrofolate + H2O <=> 10-Formyltetrahydrofolate + H+ (R01655, EC 3.5.4.9). Catalysed by methylenetetrahydrofolate dehydrogenase (NADP+) / methenyltetrahydrofolate cyclohydrolase: folD (L3077_01740).
- 5,10-Methenyltetrahydrofolate => 5,10-Methylenetetrahydrofolate. 5,10-Methylenetetrahydrofolate + NADP+ <=> 5,10-Methenyltetrahydrofolate + NADPH (R01220, EC 1.5.1.5). Catalysed by methylenetetrahydrofolate dehydrogenase (NADP+) / methenyltetrahydrofolate cyclohydrolase: folD.
- 5,10-Methylenetetrahydrofolate => 5-Methyltetrahydrofolate. 5-Methyltetrahydrofolate + NAD+ <=> 5,10-Methylenetetrahydrofolate + NADH + H+ (R07168, EC 1.5.1.54). Catalysed by methylenetetrahydrofolate reductase (NADH): metF (L3077_06745).

## Modules complete in this genome
- Phosphate acetyltransferase-acetate kinase pathway, acetyl-CoA => acetate (M00579)
